# beta-Alanine metabolism - Horticoccus luteus
KEGG pathway ole00410
Organism: Horticoccus luteus (Prokaryotes > Bacteria > Verrucomicrobiota > Horticoccus)
Projected from a reference pathway through KEGG orthologs, so not all of it need apply to this organism.
Class: Metabolism > Metabolism of other amino acids

Pyrimidine degradation, uracil => beta-alanine, thymine => 3-aminoisobutanoate (module M00046, complete in this genome)
Step 1: Uracil <=> 5,6-Dihydrouracil. 5,6-Dihydrouracil + NAD+ <=> Uracil + NADH + H+ (R00977, EC 1.3.1.1). Catalysed by dihydropyrimidine dehydrogenase (NAD+) subunit PreT: K0B96_12520; dihydropyrimidine dehydrogenase (NAD+) subunit PreA: preA (K0B96_12525).
Step 2: 5,6-Dihydrouracil <=> 3-Ureidopropionate. 5,6-Dihydrouracil + H2O <=> 3-Ureidopropionate (R02269, EC 3.5.2.2). Catalysed by dihydropyrimidinase: hydA (K0B96_12540).
Step 3: 3-Ureidopropionate <=> beta-Alanine. 3-Ureidopropionate + H2O <=> beta-Alanine + CO2 + Ammonia (R00905, EC 3.5.1.6). Catalysed by beta-ureidopropionase / N-carbamoyl-L-amino-acid hydrolase: K0B96_12515.
Step 4: New starting compound: Thymine => (R)-5,6-Dihydrothymine. (R)-5,6-Dihydrothymine + NAD+ <=> Thymine + NADH + H+ (R11026, EC 1.3.1.1). Catalysed by dihydropyrimidine dehydrogenase (NAD+) subunit PreT: K0B96_12520; dihydropyrimidine dehydrogenase (NAD+) subunit PreA: preA.
Step 5: (R)-5,6-Dihydrothymine => (R)-3-Ureidoisobutyrate. (R)-5,6-Dihydrothymine + H2O <=> (R)-3-Ureidoisobutyrate (R03055, EC 3.5.2.2). Catalysed by dihydropyrimidinase: hydA.
Step 6: (R)-3-Ureidoisobutyrate => (R)-3-Amino-2-methylpropanoate. (R)-3-Ureidoisobutyrate + H2O <=> (R)-3-Amino-2-methylpropanoate + CO2 + Ammonia (R04666, EC 3.5.1.6). Catalysed by beta-ureidopropionase / N-carbamoyl-L-amino-acid hydrolase: K0B96_12515.

Further reactions
* Propenoyl-CoA <=> 3-Hydroxypropionyl-CoA. 3-Hydroxypropionyl-CoA <=> Propenoyl-CoA + H2O (R03045, EC 4.2.1.17). Catalysed by 3-hydroxyacyl-CoA dehydrogenase / enoyl-CoA hydratase / 3-hydroxybutyryl-CoA epimerase: K0B96_02910.
* 3-Oxopropanoate => Acetyl-CoA. 3-Oxopropanoate + CoA + NAD+ <=> Acetyl-CoA + CO2 + NADH + H+ (R00705, EC 1.2.1.18, 1.2.1.27). Catalysed by malonate-semialdehyde dehydrogenase (acetylating) / methylmalonate-semialdehyde dehydrogenase: K0B96_12535.
* 3-Oxopropanoate => Acetyl-CoA. 3-Oxopropanoate + CoA + NADP+ <=> Acetyl-CoA + CO2 + NADPH + H+ (R00706, EC 1.2.1.18). Catalysed by malonate-semialdehyde dehydrogenase (acetylating) / methylmalonate-semialdehyde dehydrogenase: K0B96_12535.
* beta-Alanine <=> 3-Oxopropanoate. beta-Alanine + 2-Oxoglutarate <=> 3-Oxopropanoate + L-Glutamate (R00908, EC 2.6.1.19). Catalysed by 4-aminobutyrate aminotransferase: K0B96_14685.
* beta-Alanine => Pantothenate. ATP + (R)-Pantoate + beta-Alanine <=> AMP + Diphosphate + Pantothenate (R02473, EC 6.3.2.1). Catalysed by pantoate--beta-alanine ligase: panC (K0B96_04260), panC (K0B96_13875).
* 3-Aminopropanal => beta-Alanine. 3-Aminopropanal + NAD+ + H2O <=> beta-Alanine + NADH + H+ (R00904, EC 1.2.1.3). Catalysed by aldehyde dehydrogenase (NAD+): K0B96_02660.
* 4-Aminobutyraldehyde => 4-Aminobutanoate. 4-Aminobutyraldehyde + NAD+ + H2O <=> 4-Aminobutanoate + NADH + H+ (R02549, EC 1.2.1.3). Catalysed by aldehyde dehydrogenase (NAD+): K0B96_02660.

Modules complete in this genome
* Pyrimidine degradation, uracil => beta-alanine, thymine => 3-aminoisobutanoate (M00046)
